Phenylalanine, tyrosine and tryptophan biosynthesis - Chroococcidiopsis thermalis
KEGG pathway cthe00400
Organism: Chroococcidiopsis thermalis (Prokaryotes > Bacteria > Cyanobacteriota > Chroococcidiopsis)
Derived from the reference map by orthology, which does not show that the pathway is active here.
Class: Metabolism > Amino acid metabolism

Tryptophan biosynthesis, chorismate => tryptophan (module M00023, complete in this genome)
Step 1: Chorismate => Anthranilate. Chorismate + Ammonia <=> Anthranilate + Pyruvate + H2O (R00985, EC 4.1.3.27). Catalysed by anthranilate synthase component I: Chro_4754; anthranilate synthase component II: Chro_5567; anthranilate synthase: Chro_3140. Alternatively: Chorismate + L-Glutamine <=> Anthranilate + Pyruvate + L-Glutamate (R00986, EC 4.1.3.27). Catalysed by anthranilate synthase component I: Chro_4754; anthranilate synthase component II: Chro_5567; anthranilate synthase: Chro_3140.
Step 2: Anthranilate <=> N-(5-Phospho-D-ribosyl)anthranilate. N-(5-Phospho-D-ribosyl)anthranilate + Diphosphate <=> Anthranilate + 5-Phospho-alpha-D-ribose 1-diphosphate (R01073, EC 2.4.2.18). Catalysed by anthranilate phosphoribosyltransferase: Chro_1881, Chro_3145.
Step 3: N-(5-Phospho-D-ribosyl)anthranilate <=> 1-(2-Carboxyphenylamino)-1-deoxy-D-ribulose 5-phosphate (R03509, EC 5.3.1.24). Catalysed by phosphoribosylanthranilate isomerase: Chro_1411.
Step 4: 1-(2-Carboxyphenylamino)-1-deoxy-D-ribulose 5-phosphate <=> Indoleglycerol phosphate. 1-(2-Carboxyphenylamino)-1-deoxy-D-ribulose 5-phosphate <=> Indoleglycerol phosphate + CO2 + H2O (R03508, EC 4.1.1.48). Catalysed by indole-3-glycerol phosphate synthase: Chro_2879, Chro_3141.
Step 5: Indoleglycerol phosphate <=> L-Tryptophan. L-Serine + Indoleglycerol phosphate <=> L-Tryptophan + D-Glyceraldehyde 3-phosphate + H2O (R02722, EC 4.2.1.20). Catalysed by tryptophan synthase alpha chain: Chro_3142, Chro_4860; tryptophan synthase beta chain: Chro_1239, Chro_3143.

Shikimate pathway, phosphoenolpyruvate + erythrose-4P => chorismate (module M00022, partly present)
Step 1: Phosphoenolpyruvate + D-Erythrose 4-phosphate => 2-Dehydro-3-deoxy-D-arabino-heptonate 7-phosphate. Phosphoenolpyruvate + D-Erythrose 4-phosphate + H2O <=> 2-Dehydro-3-deoxy-D-arabino-heptonate 7-phosphate + Orthophosphate (R01826, EC 2.5.1.54). Catalysed by 3-deoxy-7-phosphoheptulonate synthase: Chro_4693; 3-deoxy-7-phosphoheptulonate synthase: Chro_2070, Chro_3144.
Step 2: 2-Dehydro-3-deoxy-D-arabino-heptonate 7-phosphate => 3-Dehydroquinate. 2-Dehydro-3-deoxy-D-arabino-heptonate 7-phosphate <=> 3-Dehydroquinate + Orthophosphate (R03083, EC 4.2.3.4). Catalysed by 3-dehydroquinate synthase: Chro_3127, Chro_3973.
Step 3: 3-Dehydroquinate <=> 3-Dehydroshikimate. 3-Dehydroquinate <=> 3-Dehydroshikimate + H2O (R03084, EC 4.2.1.10). Catalysed by 3-dehydroquinate dehydratase II: Chro_3074.
Step 4: 3-Dehydroshikimate <=> Shikimate. Reaction R02413. No gene is listed for this step.
Step 5: Shikimate => Shikimate 3-phosphate. ATP + Shikimate <=> ADP + Shikimate 3-phosphate (R02412, EC 2.7.1.71). Catalysed by shikimate kinase: Chro_4905.
Step 6: Shikimate 3-phosphate <=> 5-O-(1-Carboxyvinyl)-3-phosphoshikimate. Phosphoenolpyruvate + Shikimate 3-phosphate <=> Orthophosphate + 5-O-(1-Carboxyvinyl)-3-phosphoshikimate (R03460, EC 2.5.1.19). Catalysed by 3-phosphoshikimate 1-carboxyvinyltransferase: Chro_1926.
Step 7: 5-O-(1-Carboxyvinyl)-3-phosphoshikimate => Chorismate. 5-O-(1-Carboxyvinyl)-3-phosphoshikimate <=> Chorismate + Orthophosphate (R01714, EC 4.2.3.5). Catalysed by chorismate synthase: Chro_2582.

Phenylalanine biosynthesis, chorismate => phenylpyruvate => phenylalanine (module M00024, partly present)
Step 1: Chorismate <=> Prephenate (R01715, EC 5.4.99.5). Catalysed by chorismate mutase: Chro_1940; chorismate mutase / prephenate dehydrogenase: Chro_3125.
Step 2: Prephenate => Phenylpyruvate. Prephenate <=> Phenylpyruvate + H2O + CO2 (R01373, EC 4.2.1.51). Catalysed by prephenate dehydratase: Chro_4372.
Step 3: Phenylpyruvate <=> L-Phenylalanine. L-Phenylalanine + 2-Oxoglutarate <=> Phenylpyruvate + L-Glutamate (R00694, EC 2.6.1.1, 2.6.1.9). Catalysed by aspartate aminotransferase: Chro_5233; histidinol-phosphate aminotransferase: Chro_2020, Chro_4062.

Tyrosine biosynthesis, chorismate => HPP => tyrosine (module M00025, partly present)
Step 1: Chorismate <=> Prephenate. Reaction R01715 (Chro_1940, Chro_3125), as in step 1 of module M00024.
Step 2: Prephenate <=> 3-(4-Hydroxyphenyl)pyruvate. Prephenate + NAD+ <=> 3-(4-Hydroxyphenyl)pyruvate + CO2 + NADH + H+ (R01728, EC 1.3.1.12). Catalysed by chorismate mutase / prephenate dehydrogenase: Chro_3125.
Step 3: 3-(4-Hydroxyphenyl)pyruvate <=> L-Tyrosine. L-Tyrosine + 2-Oxoglutarate <=> 3-(4-Hydroxyphenyl)pyruvate + L-Glutamate (R00734, EC 2.6.1.1, 2.6.1.9). Catalysed by aspartate aminotransferase: Chro_5233; histidinol-phosphate aminotransferase: Chro_2020, Chro_4062.

Further reactions
* L-Arogenate => L-Tyrosine. L-Arogenate + NADP+ <=> L-Tyrosine + CO2 + NADPH + H+ (R00733, EC 1.3.1.78). Catalysed by arogenate dehydrogenase (NADP+): Chro_0609.
* L-Arogenate => L-Phenylalanine. L-Arogenate <=> L-Phenylalanine + H2O + CO2 (R00691, EC 4.2.1.51). Catalysed by prephenate dehydratase: Chro_4372.
* Indoleglycerol phosphate <=> Indole. Indoleglycerol phosphate <=> Indole + D-Glyceraldehyde 3-phosphate (R02340, EC 4.2.1.20). Catalysed by tryptophan synthase alpha chain: Chro_3142, Chro_4860; tryptophan synthase beta chain: Chro_1239, Chro_3143.
* Indole => L-Tryptophan. L-Serine + Indole <=> L-Tryptophan + H2O (R00674, EC 4.2.1.20). Catalysed by tryptophan synthase alpha chain: Chro_3142, Chro_4860; tryptophan synthase beta chain: Chro_1239, Chro_3143.

Compounds on the reference map, across all species
Phosphoenolpyruvate; L-Tryptophan; L-Phenylalanine; L-Tyrosine; Anthranilate; 5-Phospho-alpha-D-ribose 1-diphosphate; Phenylpyruvate; 3,4-Dihydroxybenzoate; Chorismate; Prephenate; D-Erythrose 4-phosphate; Quinate; D-Fructose 1,6-bisphosphate; L-Aspartate 4-semialdehyde; Indole; Shikimate; 3-Hydroxybenzoate; L-Arogenate; 3-Dehydroquinate; D-Fructose 1-phosphate; 3-(4-Hydroxyphenyl)pyruvate; 5-O-(1-Carboxyvinyl)-3-phosphoshikimate; 1-(2-Carboxyphenylamino)-1-deoxy-D-ribulose 5-phosphate; 3-Dehydroshikimate; Shikimate 3-phosphate; Indoleglycerol phosphate; N-(5-Phospho-D-ribosyl)anthranilate; 2-Dehydro-3-deoxy-D-arabino-heptonate 7-phosphate; 6-Deoxy-5-ketofructose 1-phosphate; 2-Amino-3,7-dideoxy-D-threo-hept-6-ulosonic acid; L-Homophenylalanine; 2-Oxo-4-phenylbutyric acid; 2-Benzylmalic acid; 3-Benzylmalic acid; (4R,5R)-4,5-Dihydroxycyclohexa-1(6),2-diene-1-carboxylate

Modules complete in this genome
* Tryptophan biosynthesis, chorismate => tryptophan (M00023)

Related pathways
* Glycolysis / Gluconeogenesis; Pentose phosphate pathway; Ubiquinone and other terpenoid-quinone biosynthesis; Tyrosine metabolism; Phenylalanine metabolism; Benzoate degradation; Tryptophan metabolism; Carbon fixation by Calvin cycle; Folate biosynthesis; Biosynthesis of siderophore group nonribosomal peptides
